Pathway: Purine metabolism - Bordetella trematum
KEGG pathway btrm00230
Organism: Bordetella trematum (Prokaryotes > Bacteria > Betaproteobacteria > Bordetella)
Genes are placed on KEGG's reference pathway by orthology. The organism may not use every step.
Only part of this genome's gene assignments is listed here.
Class: Metabolism > Nucleotide metabolism

De novo purine biosynthesis, PRPP + glutamine => IMP (module M00048, complete in this genome)
Step 1: 5-Phospho-alpha-D-ribose 1-diphosphate + L-Glutamine => 5-Phosphoribosylamine. 5-Phosphoribosylamine + Diphosphate + L-Glutamate <=> L-Glutamine + 5-Phospho-alpha-D-ribose 1-diphosphate + H2O (R01072, EC 2.4.2.14). Catalysed by amidophosphoribosyltransferase: purF (SAMEA390648703422).
Step 2: 5-Phosphoribosylamine => 5'-Phosphoribosylglycinamide. ATP + 5-Phosphoribosylamine + Glycine <=> ADP + Orthophosphate + 5'-Phosphoribosylglycinamide (R04144, EC 6.3.4.13). Catalysed by phosphoribosylamine---glycine ligase: purD (SAMEA390648703037).
Step 3: 5'-Phosphoribosylglycinamide => 5'-Phosphoribosyl-N-formylglycinamide. 10-Formyltetrahydrofolate + 5'-Phosphoribosylglycinamide <=> Tetrahydrofolate + 5'-Phosphoribosyl-N-formylglycinamide (R04325, EC 2.1.2.2). Catalysed by phosphoribosylglycinamide formyltransferase 1: purN (SAMEA390648702752). Alternatively: Formate + ATP + 5'-Phosphoribosylglycinamide <=> ADP + Orthophosphate + 5'-Phosphoribosyl-N-formylglycinamide (R06974, EC 6.3.1.21). Catalysed by phosphoribosylglycinamide formyltransferase 2: purT (SAMEA390648700861).
Step 4: 5'-Phosphoribosyl-N-formylglycinamide => 2-(Formamido)-N1-(5'-phosphoribosyl)acetamidine. ATP + 5'-Phosphoribosyl-N-formylglycinamide + L-Glutamine + H2O <=> ADP + Orthophosphate + 2-(Formamido)-N1-(5'-phosphoribosyl)acetamidine + L-Glutamate (R04463, EC 6.3.5.3). Catalysed by phosphoribosylformylglycinamidine synthase: purL (SAMEA390648702827).
Step 5: 2-(Formamido)-N1-(5'-phosphoribosyl)acetamidine => Aminoimidazole ribotide. ATP + 2-(Formamido)-N1-(5'-phosphoribosyl)acetamidine <=> ADP + Orthophosphate + Aminoimidazole ribotide (R04208, EC 6.3.3.1). Catalysed by phosphoribosylformylglycinamidine cyclo-ligase: purG (SAMEA390648700426).
Step 6: Aminoimidazole ribotide => 5-Carboxyamino-1-(5-phospho-D-ribosyl)imidazole. ATP + Aminoimidazole ribotide + HCO3- <=> ADP + Orthophosphate + 5-Carboxyamino-1-(5-phospho-D-ribosyl)imidazole (R07404, EC 6.3.4.18). Catalysed by 5-(carboxyamino)imidazole ribonucleotide synthase: purK (SAMEA390648702215).
Step 7: 5-Carboxyamino-1-(5-phospho-D-ribosyl)imidazole <=> 1-(5-Phospho-D-ribosyl)-5-amino-4-imidazolecarboxylate (R07405, EC 5.4.99.18). Catalysed by 5-(carboxyamino)imidazole ribonucleotide mutase: purE (SAMEA390648702214).
Step 8: 1-(5-Phospho-D-ribosyl)-5-amino-4-imidazolecarboxylate <=> 1-(5'-Phosphoribosyl)-5-amino-4-(N-succinocarboxamide)-imidazole. ATP + 1-(5-Phospho-D-ribosyl)-5-amino-4-imidazolecarboxylate + L-Aspartate <=> ADP + Orthophosphate + 1-(5'-Phosphoribosyl)-5-amino-4-(N-succinocarboxamide)-imidazole (R04591, EC 6.3.2.6). Catalysed by phosphoribosylaminoimidazole-succinocarboxamide synthase: purC (SAMEA390648702213).
Step 9: 1-(5'-Phosphoribosyl)-5-amino-4-(N-succinocarboxamide)-imidazole <=> 1-(5'-Phosphoribosyl)-5-amino-4-imidazolecarboxamide. 1-(5'-Phosphoribosyl)-5-amino-4-(N-succinocarboxamide)-imidazole <=> Fumarate + 1-(5'-Phosphoribosyl)-5-amino-4-imidazolecarboxamide (R04559, EC 4.3.2.2). Catalysed by adenylosuccinate lyase: purB (SAMEA390648703699).
Step 10: 1-(5'-Phosphoribosyl)-5-amino-4-imidazolecarboxamide => 1-(5'-Phosphoribosyl)-5-formamido-4-imidazolecarboxamide. 10-Formyltetrahydrofolate + 1-(5'-Phosphoribosyl)-5-amino-4-imidazolecarboxamide <=> Tetrahydrofolate + 1-(5'-Phosphoribosyl)-5-formamido-4-imidazolecarboxamide (R04560, EC 2.1.2.3). Catalysed by phosphoribosylaminoimidazolecarboxamide formyltransferase / IMP cyclohydrolase: purH (SAMEA390648700362).
Step 11: 1-(5'-Phosphoribosyl)-5-formamido-4-imidazolecarboxamide <=> IMP. IMP + H2O <=> 1-(5'-Phosphoribosyl)-5-formamido-4-imidazolecarboxamide (R01127, EC 3.5.4.10). Catalysed by phosphoribosylaminoimidazolecarboxamide formyltransferase / IMP cyclohydrolase: purH.

Guanine ribonucleotide biosynthesis, IMP => GDP,GTP (module M00050, complete in this genome)
Step 1: IMP => Xanthosine 5'-phosphate. IMP + NAD+ + H2O <=> Xanthosine 5'-phosphate + NADH + H+ (R01130, EC 1.1.1.205). Catalysed by IMP dehydrogenase: guaB (SAMEA390648702837).
Step 2: Xanthosine 5'-phosphate => GMP. ATP + Xanthosine 5'-phosphate + Ammonia <=> AMP + Diphosphate + GMP (R01230, EC 6.3.5.2). Catalysed by GMP synthase (glutamine-hydrolysing): guaA_1 (SAMEA390648702838), guaA_2 (SAMEA390648703337). Alternatively: ATP + Xanthosine 5'-phosphate + L-Glutamine + H2O <=> AMP + Diphosphate + GMP + L-Glutamate (R01231, EC 6.3.5.2). Catalysed by GMP synthase (glutamine-hydrolysing): guaA_1, guaA_2.
Step 3: GMP <=> GDP. ATP + GMP <=> ADP + GDP (R00332, EC 2.7.4.8). Catalysed by guanylate kinase: gmk (SAMEA390648703165).
Step 4: GDP <=> GTP. ATP + GDP <=> ADP + GTP (R00330, EC 2.7.4.6). Catalysed by nucleoside-diphosphate kinase: ndk (SAMEA390648704033).

Adenine ribonucleotide biosynthesis, IMP => ADP,ATP (module M00049, complete in this genome)
Step 1: IMP => N6-(1,2-Dicarboxyethyl)-AMP. GTP + IMP + L-Aspartate <=> GDP + Orthophosphate + N6-(1,2-Dicarboxyethyl)-AMP (R01135, EC 6.3.4.4). Catalysed by adenylosuccinate synthase: purA (SAMEA390648704019).
Step 2: N6-(1,2-Dicarboxyethyl)-AMP => AMP. N6-(1,2-Dicarboxyethyl)-AMP <=> Fumarate + AMP (R01083, EC 4.3.2.2). Catalysed by adenylosuccinate lyase: purB.
Step 3: AMP <=> ADP. ATP + AMP <=> 2 ADP (R00127, EC 2.7.4.3). Catalysed by adenylate kinase: adk (SAMEA390648703643).
Step 4: ADP <=> ATP. ATP + NDP <=> ADP + Nucleoside triphosphate (R00331, EC 2.7.4.6). Catalysed by nucleoside-diphosphate kinase: ndk.

Deoxyribonucleotide biosynthesis, ADP/GDP/CDP/UDP => dATP/dGTP/dCTP/dUTP (module M00053, complete in this genome)
Step 1: ADP => dADP. dADP + Thioredoxin disulfide + H2O <=> Thioredoxin + ADP (R02017, EC 1.17.4.1). Catalysed by ribonucleoside-diphosphate reductase alpha chain: nrdA (SAMEA390648700718); ribonucleoside-diphosphate reductase beta chain: nrdB (SAMEA390648700719).
Step 2: dADP <=> dATP. ATP + dADP <=> ADP + dATP (R01137, EC 2.7.4.6). Catalysed by nucleoside-diphosphate kinase: ndk.
Step 3: New starting compound: GDP => dGDP. dGDP + Thioredoxin disulfide + H2O <=> GDP + Thioredoxin (R02019, EC 1.17.4.1). Catalysed by ribonucleoside-diphosphate reductase alpha chain: nrdA; ribonucleoside-diphosphate reductase beta chain: nrdB.
Step 4: dGDP <=> dGTP. ATP + dGDP <=> ADP + dGTP (R01857, EC 2.7.4.6). Catalysed by nucleoside-diphosphate kinase: ndk.
Step 5: New starting compound: CDP => dCDP. dCDP + Thioredoxin disulfide + H2O <=> Thioredoxin + CDP (R02024, EC 1.17.4.1). Catalysed by ribonucleoside-diphosphate reductase alpha chain: nrdA; ribonucleoside-diphosphate reductase beta chain: nrdB.
Step 6: dCDP => dCTP. ATP + dCDP <=> ADP + dCTP (R02326, EC 2.7.4.6). Catalysed by nucleoside-diphosphate kinase: ndk.
Step 7: New starting compound: UDP => dUDP. dUDP + Thioredoxin disulfide + H2O <=> Thioredoxin + UDP (R02018, EC 1.17.4.1). Catalysed by ribonucleoside-diphosphate reductase alpha chain: nrdA; ribonucleoside-diphosphate reductase beta chain: nrdB.
Step 8: dUDP => dUTP. ATP + dUDP <=> ADP + dUTP (R02331, EC 2.7.4.6). Catalysed by nucleoside-diphosphate kinase: ndk.

Adenine ribonucleotide degradation, AMP => Urate (module M00958, partly present)
Step 1: AMP => IMP. Reaction R00181.
Step 2: IMP => Inosine. IMP + H2O <=> Inosine + Orthophosphate (R01126, EC 3.1.3.5). Catalysed by 5'-nucleotidase: SAMEA390648701569; 5'/3'-nucleotidase: surE (SAMEA390648703136).
Step 3: From the substrate of step 1: AMP => Adenosine. AMP + H2O <=> Adenosine + Orthophosphate (R00183, EC 3.1.3.5). Catalysed by 5'-nucleotidase: SAMEA390648701569; 5'/3'-nucleotidase: surE.
Step 4: Adenosine => Inosine. Adenosine + H2O <=> Inosine + Ammonia (R01560, EC 3.5.4.4). Catalysed by purine-nucleoside/S-methyl-5'-thioadenosine phosphorylase / adenosine deaminase: yfiH (SAMEA390648702700).
Step 5: Inosine <=> Hypoxanthine. Inosine + Orthophosphate <=> Hypoxanthine + alpha-D-Ribose 1-phosphate (R01863, EC 2.4.2.1). Catalysed by purine-nucleoside/S-methyl-5'-thioadenosine phosphorylase / adenosine deaminase: yfiH.
Step 6: Hypoxanthine => Xanthine. Reaction R01768 or R01769.
Step 7: Xanthine => Urate. Reaction R02103 or R02107.

Guanine ribonucleotide degradation, GMP => Urate (module M00959, partly present)
Step 1: GMP => Guanosine. GMP + H2O <=> Guanosine + Orthophosphate (R01227, EC 3.1.3.5). Catalysed by 5'-nucleotidase: SAMEA390648701569; 5'/3'-nucleotidase: surE.
Step 2: Guanosine <=> Guanine. Guanosine + Orthophosphate <=> Guanine + alpha-D-Ribose 1-phosphate (R02147, EC 2.4.2.1). Catalysed by purine-nucleoside/S-methyl-5'-thioadenosine phosphorylase / adenosine deaminase: yfiH.
Step 3: Guanine => Xanthine. Reaction R01676.
Step 4: Xanthine => Urate. Reaction R02103 or R02107.

Further reactions
* (S)-Allantoin <=> Allantoate. (S)-Allantoin + H2O <=> Allantoate (R02425, EC 3.5.2.5). Catalysed by allantoinase: lhyD (SAMEA390648702218).
* D-Ribose 5-phosphate => 5-Phospho-alpha-D-ribose 1-diphosphate. ATP + D-Ribose 5-phosphate <=> AMP + 5-Phospho-alpha-D-ribose 1-diphosphate (R01049, EC 2.7.6.1). Catalysed by ribose-phosphate pyrophosphokinase: prsA (SAMEA390648701829).
* 1-(5'-Phosphoribosyl)-5-amino-4-imidazolecarboxamide <=> 5-Amino-4-imidazolecarboxyamide. 1-(5'-Phosphoribosyl)-5-amino-4-imidazolecarboxamide + Diphosphate <=> 5-Amino-4-imidazolecarboxyamide + 5-Phospho-alpha-D-ribose 1-diphosphate (R04378, EC 2.4.2.7). Catalysed by adenine phosphoribosyltransferase: apt (SAMEA390648700854).
* AMP => Adenine. AMP + H2O <=> Adenine + D-Ribose 5-phosphate (R00182, EC 3.2.2.4). Catalysed by AMP nucleosidase: amn (SAMEA390648703169).
* Adenine => Hypoxanthine. Adenine + H2O <=> Hypoxanthine + Ammonia (R01244, EC 3.5.4.2). Catalysed by adenine deaminase: add (SAMEA390648702090).
* dAMP <=> dADP. ATP + dAMP <=> ADP + dADP (R01547, EC 2.7.4.3). Catalysed by adenylate kinase: adk.
* dAMP <=> Deoxyadenosine. dAMP + H2O <=> Deoxyadenosine + Orthophosphate (R02088, EC 3.1.3.5). Catalysed by 5'-nucleotidase: SAMEA390648701569; 5'/3'-nucleotidase: surE.
* AMP <=> Adenine. AMP + Diphosphate <=> Adenine + 5-Phospho-alpha-D-ribose 1-diphosphate (R00190, EC 2.4.2.7). Catalysed by adenine phosphoribosyltransferase: apt.
* Adenosine <=> AMP. ATP + Adenosine <=> ADP + AMP (R00185, EC 2.7.1.20). Catalysed by adenosine kinase: adoK (SAMEA390648700723).
* Adenosine <=> Adenine. Adenosine + Orthophosphate <=> Adenine + alpha-D-Ribose 1-phosphate (R01561, EC 2.4.2.1). Catalysed by purine-nucleoside/S-methyl-5'-thioadenosine phosphorylase / adenosine deaminase: yfiH.
* Xanthosine 5'-phosphate => Xanthosine. Xanthosine 5'-phosphate + H2O <=> Xanthosine + Orthophosphate (R02719, EC 3.1.3.5). Catalysed by 5'-nucleotidase: SAMEA390648701569; 5'/3'-nucleotidase: surE.
* Allantoate => (S)-Ureidoglycine. Allantoate + H2O <=> (S)-Ureidoglycine + Ammonia + CO2 (R02423, EC 3.5.3.9). Catalysed by allantoate deiminase: amaB_1 (SAMEA390648701671).
* P1,P4-Bis(5'-adenosyl)tetraphosphate => ADP. P1,P4-Bis(5'-adenosyl)tetraphosphate + H2O <=> 2 ADP (R00125, EC 3.6.1.41). Catalysed by bis(5'-nucleosyl)-tetraphosphatase (symmetrical): apaH (SAMEA390648700737).
* 3',5'-Cyclic AMP => AMP. 3',5'-Cyclic AMP + H2O <=> AMP (R00191, EC 3.1.4.53). Catalysed by 3',5'-cyclic-AMP phosphodiesterase: cpdA_1 (SAMEA390648701038), cpdA_2 (SAMEA390648701129), cpdA_3 (SAMEA390648701579).
* dGTP => dGMP. dGTP + H2O <=> dGMP + Diphosphate (R01855, EC 3.6.1.-). Catalysed by XTP/dITP diphosphohydrolase: rdgB (SAMEA390648703177).
* dGMP <=> Deoxyguanosine. dGMP + H2O <=> Deoxyguanosine + Orthophosphate (R01968, EC 3.1.3.5). Catalysed by 5'-nucleotidase: SAMEA390648701569; 5'/3'-nucleotidase: surE.
* dGMP <=> dGDP. ATP + dGMP <=> ADP + dGDP (R02090, EC 2.7.4.8). Catalysed by guanylate kinase: gmk.
* N6-Succino-2-amino-2'-deoxyadenylate => dZMP. N6-Succino-2-amino-2'-deoxyadenylate <=> dZMP + Fumarate (R12851, EC 4.3.2.2). Catalysed by adenylosuccinate lyase: purB.
* dZMP => dZDP. dZMP + ATP <=> dZDP + ADP (R12852, EC 2.7.4.8). Catalysed by guanylate kinase: gmk.
* dZDP => dZTP. dZDP + ATP <=> dZTP + ADP (R12853, EC 2.7.4.6). Catalysed by nucleoside-diphosphate kinase: ndk.
* dGTP => Deoxyguanosine. dGTP + H2O <=> Deoxyguanosine + Triphosphate (R01856, EC 3.1.5.1). Catalysed by dGTPase: dgt (SAMEA390648701303).
* GTP => Guanosine 3'-diphosphate 5'-triphosphate. ATP + GTP <=> AMP + Guanosine 3'-diphosphate 5'-triphosphate (R00429, EC 2.7.6.5). Catalysed by GTP pyrophosphokinase: relA (SAMEA390648702548); GTP diphosphokinase / guanosine-3',5'-bis(diphosphate) 3'-diphosphatase: spoT (SAMEA390648703163).
* Guanosine 3'-diphosphate 5'-triphosphate <=> Guanosine 3',5'-bis(diphosphate). Guanosine 3'-diphosphate 5'-triphosphate + H2O <=> Guanosine 3',5'-bis(diphosphate) + Orthophosphate (R03409, EC 3.6.1.11, 3.6.1.40). Catalysed by exopolyphosphatase / guanosine-5'-triphosphate,3'-diphosphate pyrophosphatase: ppx (SAMEA390648702266).
* Guanosine 3',5'-bis(diphosphate) <=> GDP. Guanosine 3',5'-bis(diphosphate) + H2O <=> GDP + Diphosphate (R00336, EC 3.1.7.2). Catalysed by GTP diphosphokinase / guanosine-3',5'-bis(diphosphate) 3'-diphosphatase: spoT.
* IDP <=> ITP. ATP + IDP <=> ADP + ITP (R00722, EC 2.7.4.6). Catalysed by nucleoside-diphosphate kinase: ndk.
* ITP => IMP. ITP + H2O <=> IMP + Diphosphate (R00720, EC 3.6.1.66). Catalysed by XTP/dITP diphosphohydrolase: rdgB.
* ADP-ribose => D-Ribose 5-phosphate. ADP-ribose + H2O <=> AMP + D-Ribose 5-phosphate (R01054, EC 3.6.1.13, 3.6.1.-). Catalysed by ADP-ribose diphosphatase: nudF (SAMEA390648704125).
* alpha-D-Ribose 1-phosphate <=> D-Ribose 5-phosphate (R01057, EC 5.4.2.2). Catalysed by phosphomannomutase / phosphoglucomutase: pgm (SAMEA390648701810).
* XTP => Xanthosine 5'-phosphate. XTP + H2O <=> Xanthosine 5'-phosphate + Diphosphate (R02720, EC 3.6.1.66). Catalysed by XTP/dITP diphosphohydrolase: rdgB.
* dIDP <=> dITP. ATP + dIDP <=> ADP + dITP (R03530, EC 2.7.4.6). Catalysed by nucleoside-diphosphate kinase: ndk.
* dITP => 2'-Deoxyinosine 5'-phosphate. dITP + H2O <=> 2'-Deoxyinosine 5'-phosphate + Diphosphate (R03531, EC 3.6.1.66). Catalysed by XTP/dITP diphosphohydrolase: rdgB.
* 3'-AMP => Adenosine. 3'-AMP + H2O <=> Adenosine + Orthophosphate (R01562, EC 3.1.3.6). Catalysed by 5'/3'-nucleotidase: surE.
* Guanosine 3'-phosphate => Guanosine. Guanosine 3'-phosphate + H2O <=> Guanosine + Orthophosphate (R02148, EC 3.1.3.6). Catalysed by 5'/3'-nucleotidase: surE.

Modules complete in this genome
* De novo purine biosynthesis, PRPP + glutamine => IMP (M00048)
* Adenine ribonucleotide biosynthesis, IMP => ADP,ATP (M00049)
* Guanine ribonucleotide biosynthesis, IMP => GDP,GTP (M00050)
* Deoxyribonucleotide biosynthesis, ADP/GDP/CDP/UDP => dATP/dGTP/dCTP/dUTP (M00053)
* PRPP biosynthesis, ribose-5P => PRPP (M00005)
